EMBL GEMs Pseudomonas indica NBRC 103045: PHAs Metabolism
Organism: Pseudomonas indica NBRC 103045
24 reactions and 5 genes.
The model file names no subsystems; reactions are grouped by the subsystem or pathway that their identifiers have in BiGG, VMH, KEGG or MetaCyc, so a group may be only a fragment of its pathway.

1. 3 Hydroxyacyl ACPCoA Transacylase
   (R)-3-Hydroxydecanoyl-[acyl-carrier protein] + CoA <=> Acyl carrier protein + (R)-Hydroxydecanoyl-CoA  (cytosol)
   Genes: WP_084336460.1

2. 3 Hydroxyacyl ACPCoA Transacylase
   (R)-3-Hydroxydodecanoyl-[acyl-carrier protein] + CoA <=> Acyl carrier protein + (R)-3-Hydroxydodecanoyl-CoA  (cytosol)
   Genes: WP_084336460.1

3. 3 Hydroxyacyl ACPCoA Transacylase
   (R)-3-Hydroxytetradecanoyl-[acyl-carrier protein] + CoA <=> Acyl carrier protein + (R)-3-hydroxytetradecanoyl-coa  (cytosol)
   Genes: WP_084336460.1

4. 3 Hydroxyacyl ACPCoA Transacylase
   (R)-3-Hydroxyhexanoyl-[acyl-carrier protein] + CoA <=> Acyl carrier protein + (R)-Hydroxyhexanoyl-CoA  (cytosol)
   Genes: WP_084336460.1

5. 3 Hydroxyacyl ACPCoA Transacylase
   (R)-3-Hydroxyoctanoyl-[acyl-carrier protein] + CoA <=> Acyl carrier protein + (R)-Hydroxyoctanoyl-CoA  (cytosol)
   Genes: WP_084336460.1

6. PHAPC80
   (R)-Hydroxyoctanoyl-CoA + Medium-chain length Polyhydroxyalkanoate growing. => CoA + C8:0-Medium-chain length Polyhydroxyalkanoate.  (cytosol)
   Genes: WP_084332928.1 or WP_084332932.1

7. DPHAPC80
   CoA + C8:0-Medium-chain length Polyhydroxyalkanoate. => (R)-Hydroxyoctanoyl-CoA + Medium-chain length Polyhydroxyalkanoate growing.  (cytosol)
   Genes: WP_084332930.1

8. 3R  3 Hydroxyacyl CoANADP oxidoreductase, EC 1.1.1.36
   3-Oxooctanoyl-CoA + H+ + NADPH <=> NADP+ + (R)-Hydroxyoctanoyl-CoA  (cytosol)
   Genes: WP_084334000.1

9. PHAPC100
   (R)-Hydroxydecanoyl-CoA + Medium-chain length Polyhydroxyalkanoate growing. => CoA + C10:0-Medium-chain length Polyhydroxyalkanoate.  (cytosol)
   Genes: WP_084332928.1 or WP_084332932.1

10. DPHAPC100
   CoA + C10:0-Medium-chain length Polyhydroxyalkanoate. => (R)-Hydroxydecanoyl-CoA + Medium-chain length Polyhydroxyalkanoate growing.  (cytosol)
   Genes: WP_084332930.1

11. 3R  3 Hydroxyacyl CoANADP oxidoreductase, EC 1.1.1.36
   3-Oxodecanoyl-CoA + H+ + NADPH <=> NADP+ + (R)-Hydroxydecanoyl-CoA  (cytosol)
   Genes: WP_084334000.1

12. PHAPC120
   (R)-3-Hydroxydodecanoyl-CoA + Medium-chain length Polyhydroxyalkanoate growing. => CoA + C12:0-Medium-chain length Polyhydroxyalkanoate.  (cytosol)
   Genes: WP_084332928.1 or WP_084332932.1

13. DPHAPC120
   CoA + C12:0-Medium-chain length Polyhydroxyalkanoate. => (R)-3-Hydroxydodecanoyl-CoA + Medium-chain length Polyhydroxyalkanoate growing.  (cytosol)
   Genes: WP_084332930.1

14. R  Hydroxyacyl CoANADP oxidoreductase
   3-Oxododecanoyl-CoA + H+ + NADPH <=> NADP+ + (R)-3-Hydroxydodecanoyl-CoA  (cytosol)
   Genes: WP_084334000.1

15. PHAPC121
   (R)-Hydroxydodecanoyl-5-en-CoA + Medium-chain length Polyhydroxyalkanoate growing. => CoA + C12:1-Medium-chain length Polyhydroxyalkanoate.  (cytosol)
   Genes: WP_084332928.1 or WP_084332932.1

16. DPHAPC121
   CoA + C12:1-Medium-chain length Polyhydroxyalkanoate. => (R)-Hydroxydodecanoyl-5-en-CoA + Medium-chain length Polyhydroxyalkanoate growing.  (cytosol)
   Genes: WP_084332930.1

17. PHAPC140
   (R)-3-hydroxytetradecanoyl-coa + Medium-chain length Polyhydroxyalkanoate growing. => CoA + C14:0-Medium-chain length Polyhydroxyalkanoate.  (cytosol)
   Genes: WP_084332928.1 or WP_084332932.1

18. DPHAPC140
   CoA + C14:0-Medium-chain length Polyhydroxyalkanoate. => (R)-3-hydroxytetradecanoyl-coa + Medium-chain length Polyhydroxyalkanoate growing.  (cytosol)
   Genes: WP_084332930.1

19. 3R  3 Hydroxyacyl CoANADP oxidoreductase, EC 1.1.1.36
   3-Oxotetradecanoyl-CoA + H+ + NADPH <=> NADP+ + (R)-3-hydroxytetradecanoyl-coa  (cytosol)
   Genes: WP_084334000.1

20. PHAPC141
   (R)-3-hydroxy-cis-myristol-7-eoyl-CoA + Medium-chain length Polyhydroxyalkanoate growing. => CoA + C14:1-Medium-chain length Polyhydroxyalkanoate.  (cytosol)
   Genes: WP_084332928.1 or WP_084332932.1

21. DPHAPC141
   CoA + C14:1-Medium-chain length Polyhydroxyalkanoate. => (R)-3-hydroxy-cis-myristol-7-eoyl-CoA + Medium-chain length Polyhydroxyalkanoate growing.  (cytosol)
   Genes: WP_084332930.1

22. PHAPC60
   (R)-Hydroxyhexanoyl-CoA + Medium-chain length Polyhydroxyalkanoate growing. => CoA + C6:0-Medium-chain length Polyhydroxyalkanoate  (cytosol)
   Genes: WP_084332928.1 or WP_084332932.1

23. DPHAPC60
   CoA + C6:0-Medium-chain length Polyhydroxyalkanoate => (R)-Hydroxyhexanoyl-CoA + Medium-chain length Polyhydroxyalkanoate growing.  (cytosol)
   Genes: WP_084332930.1

24. 3R  3 Hydroxyacyl CoANADP oxidoreductase, EC 1.1.1.36
   3-Oxohexanoyl-CoA + H+ + NADPH <=> NADP+ + (R)-Hydroxyhexanoyl-CoA  (cytosol)
   Genes: WP_084334000.1